A KEGG organism pathway
Organism: Panthera uncia (snow leopard) (Eukaryotes > Animals > Mammals > Carnivora)
Projected from a reference pathway through KEGG orthologs, so not all of it need apply to this organism.

## Interactions and regulation (reference wiring, genes placed by orthology)
  Key: -> activation, -| inhibition, => induced expression, =| repressed expression, --- binding, -+- dissociation, ..> indirect effect, -/- lost interaction, ... state change.
  IL2 group (IL2, IL4, IL7, IL9, IL15, IL21, TSLP) -> the complex of IL2RA group (IL2RA, IL2RB, IL2RG, IL4R, IL7R, IL9R, IL15RA, IL21R, CRLF2) + JAK1/JAK3
  the complex of IL2RA group + JAK1/JAK3 -> STAT1 group (STAT1, STAT3, STAT5B, STAT6, 125926570 [STAT5A]) (phosphorylation)
  STAT1 group ... STAT1 group
  STAT1 group => CISH; SOCS1 group (SOCS1, SOCS2, SOCS3, SOCS4, SOCS5, SOCS6, SOCS7); BCL2; BCL2L1; MCL1; PIM1; MYC; CCND1 group (CCND1, CCND3, 125917183 [CCND2], 125918030 [CCND2]); CDKN1A; 125911786 [AOX]; GFAP
  CISH -| STAT1 group; STAT5B/125926570 [STAT5A]; STAT1/STAT3/STAT6; STAT3; STAT3/STAT4; STAT3/STAT5B/125926570 [STAT5A]; STAT1/STAT2; STAT1/STAT3
  STAT3 ... STAT3
  STAT3 => CISH; SOCS1 group; BCL2; BCL2L1; MCL1; PIM1; MYC; CCND1 group; CDKN1A; 125911786 [AOX]; GFAP
  SOCS1 group -| JAK1/JAK3; JAK2; the complex of JAK1/JAK2 + TYK2; the complex of JAK1/JAK3 + TYK2; the complex of JAK2 + TYK2; the complex of JAK1 + TYK2; JAK1/JAK2
  JAK1/JAK3 -> PTPN11/125913251 [PTPN11]; PIK3CD group (PIK3CD, PIK3CB, PIK3CA, PIK3R3, PIK3R2, PIK3R1) (phosphorylation)
  PIK3CD group -> AKT1/AKT2/AKT3 (indirect effect)
  AKT1/AKT2/AKT3 -> MTOR (indirect effect)
  the complex of JAK1/JAK3 + TYK2 -> PTPN11/125913251 [PTPN11]; PIK3CD group (phosphorylation)
  the complex of JAK1/JAK2 + TYK2 -> PTPN11/125913251 [PTPN11]; PIK3CD group (phosphorylation)
  JAK2 -> PTPN11/125913251 [PTPN11]; PIK3CD group (phosphorylation)
  the complex of JAK1 + TYK2 -> PTPN11/125913251 [PTPN11]; PIK3CD group (phosphorylation)
  the complex of JAK2 + TYK2 -> PTPN11/125913251 [PTPN11]; PIK3CD group (phosphorylation)
  JAK1/JAK2 -> PTPN11/125913251 [PTPN11]; PIK3CD group (phosphorylation)
  STAT1/STAT3/STAT6 ... STAT1/STAT3/STAT6
  STAT1/STAT3/STAT6 => CISH; SOCS1 group; BCL2; BCL2L1; MCL1; PIM1; MYC; CCND1 group; CDKN1A; 125911786 [AOX]; GFAP
  STAT5B/125926570 [STAT5A] ... STAT5B/125926570 [STAT5A]
  STAT5B/125926570 [STAT5A] => CISH; SOCS1 group; BCL2; BCL2L1; MCL1; PIM1; MYC; CCND1 group; CDKN1A; 125911786 [AOX]; GFAP
  STAT1/STAT2 ... STAT1/STAT2
  STAT1/STAT2 => CISH; SOCS1 group; BCL2; BCL2L1; MCL1; PIM1; MYC; CCND1 group; CDKN1A; 125911786 [AOX]; GFAP
  STAT3/STAT5B/125926570 [STAT5A] ... STAT3/STAT5B/125926570 [STAT5A]
  STAT3/STAT5B/125926570 [STAT5A] => CISH; SOCS1 group; BCL2; BCL2L1; MCL1; PIM1; MYC; CCND1 group; CDKN1A; 125911786 [AOX]; GFAP
  STAT3/STAT4 ... STAT3/STAT4
  STAT3/STAT4 => CISH; SOCS1 group; BCL2; BCL2L1; MCL1; PIM1; MYC; CCND1 group; CDKN1A; 125911786 [AOX]; GFAP
  STAT1/STAT3 ... STAT1/STAT3
  STAT1/STAT3 => CISH; SOCS1 group; BCL2; BCL2L1; MCL1; PIM1; MYC; CCND1 group; CDKN1A; 125911786 [AOX]; GFAP
  STAT1/STAT3 ... STAT1/STAT3
  STAT1/STAT3 => CISH; SOCS1 group; BCL2; BCL2L1; MCL1; PIM1; MYC; CCND1 group; CDKN1A; 125911786 [AOX]; GFAP
  PTPN2 -| JAK1/JAK3; JAK2; the complex of JAK1/JAK2 + TYK2; the complex of JAK1/JAK3 + TYK2; the complex of JAK2 + TYK2; the complex of JAK1 + TYK2; JAK1/JAK2 (dephosphorylation)
  125918213 [PTPN6]/125918219 [PTPN6] -| JAK1/JAK3; JAK2; the complex of JAK1/JAK2 + TYK2; the complex of JAK1/JAK3 + TYK2; the complex of JAK2 + TYK2; the complex of JAK1 + TYK2; JAK1/JAK2 (dephosphorylation)
  STAM2/STAM -> JAK1/JAK3; JAK2; the complex of JAK1/JAK2 + TYK2; the complex of JAK1/JAK3 + TYK2; the complex of JAK2 + TYK2; the complex of JAK1 + TYK2; JAK1/JAK2
  IL3/IL5/CSF2 -> the complex of JAK2 + IL3RA group (IL3RA, IL5RA, CSF2RA, CSF2RB, 125931443 [CSF2RA])
  the complex of JAK2 + IL3RA group -> STAT5B/125926570 [STAT5A] (phosphorylation)
  IL6 group (IL6, IL11, IL13, IL27, OSM, LIF, CNTF, CTF1, CLCF1, 125917134 [IL31], 125917138 [IL31], 125928647 [CTF2]) -> the complex of JAK1/JAK2 + IL4R group (IL4R, IL6R, IL6ST, IL11RA, IL13RA1, IL13RA2, IL27RA, IL31RA, OSMR, LIFR, CNTFR) + TYK2
  the complex of JAK1/JAK2 + IL4R group + TYK2 -> STAT1/STAT3/STAT6 (phosphorylation)
  IL19 group (IL19, IL22, IL20, IL24, IL26, 125916760 [IL10], 125916763 [IL10]) -> the complex of IL10RA group (IL10RA, IL10RB, IL20RA, IL20RB, IL22RA1, IL22RA2) + JAK1/JAK3 + TYK2
  the complex of IL10RA group + JAK1/JAK3 + TYK2 -> STAT3 (phosphorylation)
  PTPN2 -| STAT1 group; STAT5B/125926570 [STAT5A]; STAT1/STAT3/STAT6; STAT3; STAT3/STAT4; STAT3/STAT5B/125926570 [STAT5A]; STAT1/STAT2; STAT1/STAT3 (dephosphorylation)
  PIAS1 group (PIAS1, PIAS2, PIAS3, PIAS4, 125917675 [PIAS4], 125917677 [PIAS4]) -| STAT1 group; STAT5B/125926570 [STAT5A]; STAT1/STAT3/STAT6; STAT3; STAT3/STAT4; STAT3/STAT5B/125926570 [STAT5A]; STAT1/STAT2; STAT1/STAT3
  IL12A/IL12B/IL23A -> the complex of JAK2 + IL12RB1/IL12RB2/IL23R + TYK2
  the complex of JAK2 + IL12RB1/IL12RB2/IL23R + TYK2 -> STAT3/STAT4 (phosphorylation)
  EPO group (EPO, THPO, CSF3, LEP, 125927640 [GH]) -> the complex of JAK2 + EPOR group (EPOR, GHR, PRLR, MPL, CSF3R, LEPR)
  the complex of JAK2 + EPOR group -> STAT3/STAT5B/125926570 [STAT5A] (phosphorylation)
  IFNK group (IFNK, 125925935 [IFNA], 125925953 [IFNA], 125925944 [IFNB], 125916990 [IFNE], 125916992 [IFNE], 125915470 [IFNL1], 125936498 [IFNL1], 125914766 [IFNW], 125922955 [IFNW], 125923611 [IFNW]) -> the complex of JAK1 + IFNAR1 group (IFNAR1, IFNAR2, IFNLR1, IL10RB) + TYK2
  the complex of JAK1 + IFNAR1 group + TYK2 -> STAT1/STAT2 (phosphorylation)
  EP300/CREBBP -> STAT1 group; STAT5B/125926570 [STAT5A]; STAT1/STAT3/STAT6; STAT3; STAT3/STAT4; STAT3/STAT5B/125926570 [STAT5A]; STAT1/STAT2; STAT1/STAT3
  FHL1 ubiquitinates STAT1 group, STAT5B/125926570 [STAT5A], STAT1/STAT3/STAT6, STAT3, STAT3/STAT4, STAT3/STAT5B/125926570 [STAT5A], STAT1/STAT2 and STAT1/STAT3
  IFNG -> the complex of JAK1/JAK2 + IFNGR1/IFNGR2
  the complex of JAK1/JAK2 + IFNGR1/IFNGR2 -> STAT1/STAT3 (phosphorylation)
  EGF/PDGFA/PDGFB -> the complex of JAK1/JAK2 + EGFR/PDGFRA/PDGFRB
  the complex of JAK1/JAK2 + EGFR/PDGFRA/PDGFRB -> STAT1/STAT3 (phosphorylation)
  IRF9 --- STAT1/STAT2
  the complex of GRB2 + PTPN11/125913251 [PTPN11] -> SOS2/125917913 [SOS]/125917917 [SOS]
  SOS2/125917913 [SOS]/125917917 [SOS] -> HRAS
  HRAS -> RAF1

## Genes
  125911786: aldehyde oxidase 2 [K00157; EC 1.2.3.1]
  PIK3CD (125913143): LOW QUALITY PROTEIN: phosphatidylinositol 4,5-bisphosphate 3-kinase catalytic subunit delta isoform [K00922; EC 2.7.1.153]
  PIK3CB (125921289): phosphatidylinositol 4,5-bisphosphate 3-kinase catalytic subunit beta isoform isoform X1 [K00922; EC 2.7.1.153]
  PIK3CA (125921850): phosphatidylinositol 4,5-bisphosphate 3-kinase catalytic subunit alpha isoform [K00922; EC 2.7.1.153]
  BCL2 (125914709): apoptosis regulator Bcl-2 [K02161]
  MCL1 (125912129): myeloid leukemia cell differntiation protein MCL-1 [K02539]
  PIK3R3 (125913493): phosphatidylinositol 3-kinase regulatory subunit gamma isoform X1 [K02649]
  PIK3R2 (125929237): phosphatidylinositol 3-kinase regulatory subunit beta isoform X1 [K02649]
  PIK3R1 (125935698): phosphatidylinositol 3-kinase regulatory subunit alpha isoform X1 [K02649]
  HRAS (125937753): GTPase HRas isoform X1 [K02833]
  SOS2 (125909520): son of sevenless [K03099]
  125917913: son of sevenless [K03099]
  125917917: son of sevenless [K03099]
  EGF (125923024): pro-epidermal growth factor isoform X1 [K04357]
  PDGFA (125928362): platelet-derived growth factor subunit A isoform X1 [K04359]
  EGFR (125929783): epidermal growth factor receptor [K04361; EC 2.7.10.1]
  PDGFRA (125923629): platelet-derived growth factor receptor alpha [K04363; EC 2.7.10.1]
  GRB2 (125926370): growth factor receptor-bound protein 2 [K04364]
  RAF1 (125930728): RAF proto-oncogene serine/threonine-protein kinase isoform X1 [K04366; EC 2.7.11.1]
  MYC (125924410): myc proto-oncogene protein [K04377]
  JAK2 (125931060): tyrosine-protein kinase JAK2 isoform X1 [K04447; EC 2.7.10.2]
  AKT1 (125909102): RAC-alpha serine/threonine-protein kinase [K04456; EC 2.7.11.1]
  AKT2 (125915806): RAC-beta serine/threonine-protein kinase isoform X1 [K04456; EC 2.7.11.1]
  AKT3 (125925091): RAC-gamma serine/threonine-protein kinase isoform X1 [K04456; EC 2.7.11.1]
  EP300 (125920347): histone acetyltransferase p300 [K04498; EC 2.3.1.48]
  CREBBP (125927249): CREB-binding protein isoform X1 [K04498; EC 2.3.1.48]
  CCND1 (125930010): G1/S-specific cyclin-D1 [K04503]
  BCL2L1 (125936704): bcl-2-like protein 1 isoform X1 [K04570]
  IFNG (125919316): interferon gamma [K04687]
  STAT3 (125926571): signal transducer and activator of transcription 3 isoform X1 [K04692]
  IRF9 (125909651): interferon regulatory factor 9 [K04693]
  SOCS1 (125927882): suppressor of cytokine signaling 1 [K04694]
  SOCS2 (125919424): suppressor of cytokine signaling 2 [K04695]
  SOCS3 (125926301): suppressor of cytokine signaling 3 [K04696]
  SOCS4 (125909485): suppressor of cytokine signaling 4 [K04697]
  SOCS5 (125936226): suppressor of cytokine signaling 5 [K04698]
  SOCS6 (125914390): suppressor of cytokine signaling 6 [K04699]
  SOCS7 (125927290): suppressor of cytokine signaling 7 isoform X1 [K04699]
  CISH (125929407): cytokine-inducible SH2-containing protein isoform X1 [K04701]
  PIM1 (125938295): serine/threonine-protein kinase pim-1 [K04702; EC 2.7.11.1]
  STAM2 (125911624): signal transducing adapter molecule 2 isoform X1 [K04705]
  STAM (125919994): signal transducing adapter molecule 1 isoform X1 [K04705]
  PIAS1 (125908908): E3 SUMO-protein ligase PIAS1 isoform X1 [K04706; EC 2.3.2.-]
  IL3 (125935200): interleukin-3 [K04736]
  IL3RA (125932326): interleukin-3 receptor subunit alpha [K04737]
  CSF2RB (125919559): cytokine receptor common subunit beta [K04738]
  IL6R (125925736): interleukin-6 receptor subunit alpha isoform X1 [K05055]
  IL11RA (125919140): interleukin 11 receptor alpha [K05056]
  OSMR (125935027): oncostatin M receptor [K05057]
  LIFR (125934629): leukemia inhibitory factor receptor [K05058]
  CNTFR (125919007): ciliary neurotrophic factor receptor [K05059]
  IL6ST (125935635): interleukin-6 receptor subunit beta isoform X1 [K05060]
  CSF3R (125912766): granulocyte colony-stimulating factor receptor isoform X1 [K05061]
  LEPR (125912529): leptin receptor isoform X1 [K05062]
  IL12RB1 (125929233): interleukin-12 receptor subunit beta-1 isoform X1 [K05063]
  IL12RB2 (125912525): interleukin 12 receptor beta-2 [K05064]
  IL23R (125912527): interleukin 23 receptor [K05065]
  CSF2RA (125931442): LOW QUALITY PROTEIN: granulocyte-macrophage colony-stimulating factor receptor subunit alpha [K05066]
  125931443: granulocyte-macrophage colony-stimulating factor receptor subunit alpha-like isoform X1 [K05066]
  IL5RA (125930723): interleukin-5 receptor subunit alpha [K05067]
  IL2RA (125918586): interleukin-2 receptor subunit alpha [K05068]
  IL2RB (125919566): interleukin-2 receptor subunit beta [K05069]
  IL2RG (125931753): cytokine receptor common subunit gamma [K05070]
  IL4R (125927986): interleukin-4 receptor subunit alpha [K05071]
  IL7R (125934650): interleukin-7 receptor subunit alpha [K05072]
  IL9R (125928371): interleukin-9 receptor [K05073]
  IL15RA (125918584): interleukin-15 receptor subunit alpha isoform X1 [K05074]
  IL21R (125927993): interleukin-21 receptor isoform X1 [K05075]
  IL13RA1 (125932247): interleukin-13 receptor subunit alpha-1 isoform X1 [K05076]
  IL13RA2 (125931921): interleukin-13 receptor subunit alpha-2 isoform X1 [K05077]
  CRLF2 (125931444): thymic stromal-derived lymphopoietin receptor [K05078]
  EPOR (125929007): erythropoietin receptor [K05079]
  GHR (125935006): growth hormone receptor [K05080]
  PRLR (125934655): prolactin receptor [K05081]
  MPL (125912677): thrombopoietin receptor [K05082]
  PDGFRB (125934559): platelet-derived growth factor receptor beta isoform X1 [K05089; EC 2.7.10.1]
  IFNAR1 (125921711): interferon receptor 1 [K05130]
  IFNAR2 (125921705): interferon receptor 2 [K05131]
  IFNGR1 (125938948): interferon gamma receptor 1 [K05132]
  IFNGR2 (125921709): interferon gamma receptor 2 [K05133]
  IL10RA (125909482): interleukin-10 receptor subunit alpha isoform X1 [K05134]
  IL10RB (125921708): interleukin-10 receptor subunit beta [K05135]
  IL20RA (125938943): interleukin 20 receptor alpha [K05136]
  IL20RB (125921307): interleukin 20 receptor beta [K05137]
  IL22RA1 (125913715): interleukin 22 receptor alpha 1 [K05138]
  IL22RA2 (125938947): interleukin 22 receptor alpha 2 [K05139]
  IFNLR1 (125912955): interferon lambda receptor 1 [K05140]
  IL6 (125930836): interleukin-6 [K05405]
  IL12A (125921200): interleukin-12 subunit alpha [K05406]
  125925935: interferon beta-like [K05414]
  125925953: interferon alpha-2-like [K05414]
  125925944: interferon beta [K05415]
  IL11 (125915543): interleukin-11 isoform X1 [K05417]
  OSM (125914512): oncostatin-M isoform X1 [K05418]
  LIF (125914515): leukemia inhibitory factor [K05419]
  CNTF (125933344): ciliary neurotrophic factor [K05420]
  CLCF1 (125930641): cardiotrophin-like cytokine factor 1 [K05421]
  CTF1 (125928099): cardiotrophin-1 [K05422]
  CSF3 (125926494): granulocyte colony-stimulating factor [K05423]
  LEP (125930467): leptin [K05424]
  IL12B (125934482): interleukin-12 subunit beta [K05425]
  IL23A (125920272): interleukin-23 subunit alpha [K05426]
  CSF2 (125935135): granulocyte-macrophage colony-stimulating factor [K05427]
  IL5 (125935483): interleukin-5 [K05428]
  IL2 (125923086): interleukin-2 [K05429]
  IL4 (125935484): interleukin-4 [K05430]
  IL7 (125924837): interleukin-7 isoform X1 [K05431]
  IL9 (125935136): interleukin-9 [K05432]
  IL15 (125923720): interleukin-15 [K05433]
  IL21 (125923088): interleukin-21 [K05434]
  IL13 (125935482): interleukin-13 [K05435]
  TSLP (125934365): thymic stromal lymphopoietin [K05436]
  EPO (125928226): LOW QUALITY PROTEIN: erythropoietin [K05437]
  125927640: somatotropin [K05438]
  125914766: interferon omega-1-like [K05440]
  125922955: interferon omega-1-like [K05440]
  125923611: interferon omega-1-like [K05440]
  IFNK (125917474): LOW QUALITY PROTEIN: interferon kappa [K05441]
  125916990: interferon epsilon-like [K05442]
  125916992: interferon epsilon-like [K05442]
  125916760: interleukin-10 isoform X1 [K05443]
  125916763: interleukin-10 isoform X1 [K05443]
  IL19 (125925353): interleukin-19 [K05444]
  IL22 (125919881): interleukin-22 [K05445]
  IL26 (125919318): interleukin-26 [K05446]
  125915470: interferon lambda-1-like [K05447]
  125936498: interferon lambda-1-like [K05447]
  GFAP (125926646): glial fibrillary acidic protein [K05640]
  125918213: tyrosine-protein phosphatase non-receptor type 6 [K05697; EC 3.1.3.48]
  125918219: tyrosine-protein phosphatase non-receptor type 6 [K05697; EC 3.1.3.48]
  CDKN1A (125938307): cyclin-dependent kinase inhibitor 1A [K06625]
  THPO (125921119): LOW QUALITY PROTEIN: thrombopoietin [K06854]
  MTOR (125913121): serine/threonine-protein kinase mTOR [K07203; EC 2.7.11.1]
  125913251: tyrosine-protein phosphatase non-receptor type 11-like [K07293; EC 3.1.3.48]
  PTPN11 (125914556): tyrosine-protein phosphatase non-receptor type 11 [K07293; EC 3.1.3.48]
  125917183: G1/S-specific cyclin-D2 [K10151]
  125918030: G1/S-specific cyclin-D2 [K10151]
  CCND3 (125938244): G1/S-specific cyclin-D3 [K10152]
  JAK1 (125913423): tyrosine-protein kinase JAK1 [K11217; EC 2.7.10.2]
  JAK3 (125929213): tyrosine-protein kinase JAK3 isoform X1 [K11218; EC 2.7.10.2]
  TYK2 (125930538): non-receptor tyrosine-protein kinase TYK2 isoform X1 [K11219; EC 2.7.10.2]
  STAT1 (125911435): signal transducer and activator of transcription 1-alpha/beta [K11220]
  STAT2 (125920249): signal transducer and activator of transcription 2 [K11221]
  STAT4 (125911432): signal transducer and activator of transcription 4 isoform X1 [K11222]
  125926570: LOW QUALITY PROTEIN: signal transducer and activator of transcription 5A-like [K11223]
  STAT5B (125926542): signal transducer and activator of transcription 5B isoform X1 [K11224]
  STAT6 (125919230): signal transducer and activator of transcription 6 [K11225]
  FHL1 (125931999): four and a half LIM domains protein 1 [K14365]
  PIAS2 (125914633): E3 SUMO-protein ligase PIAS2 isoform X1 [K16063; EC 2.3.2.-]
  PIAS3 (125912178): E3 SUMO-protein ligase PIAS3 isoform X1 [K16064; EC 2.3.2.-]
  125917675: E3 SUMO-protein ligase PIAS4-like [K16065; EC 2.3.2.27]
  125917677: E3 SUMO-protein ligase PIAS4-like [K16065; EC 2.3.2.27]
  PIAS4 (125928858): E3 SUMO-protein ligase PIAS4 isoform X1 [K16065; EC 2.3.2.27]
  PDGFB (125919624): platelet-derived growth factor subunit B isoform X1 [K17386]
  PTPN2 (125914856): tyrosine-protein phosphatase non-receptor type 2 isoform X1 [K18026; EC 3.1.3.48]
  IL27RA (125929084): interleukin 27 receptor alpha [K19598]
  IL27 (125928645): interleukin-27 subunit alpha [K22629]
  IL31RA (125935636): interleukin 31 receptor subunit alpha [K22630]
  125917134: interleukin-31-like [K22631]
  125917138: interleukin-31-like [K22631]
  IL20 (125925803): interleukin-20 [K22667]
  IL24 (125925354): interleukin-24 [K22668]
  125928647: cardiotrophin-2-like [K24382]

The pathway described above: JAK-STAT signaling pathway - Panthera uncia (snow leopard)
KEGG pathway puc04630
Class: Environmental Information Processing > Signal transduction
